Organism: Oropetium thomaeum
Source: MapMan bin assignment (PLAZA 5.0)

Transcription factor (2):
Ot_Chr3_g11785, Ot_Chr4_g08055

Ubiquitin protein ligase (2):
Ot_Chr2_g05579, Ot_Chr9_g20320

MapMan bin: External stimuli response > salinity > gibberellin-abscisic acid signalling pathways crosstalk
Identifier: 26.6.2
Parent bin: External stimuli response > salinity
Child terms with annotated genes: External stimuli response > salinity > gibberellin-abscisic acid signalling pathways crosstalk > transcription factor (DELLA) (2); External stimuli response > salinity > gibberellin-abscisic acid signalling pathways crosstalk > ubiquitin protein ligase (XERICO) (2)
